Pathway: Ribosome - Hermetia illucens (black soldier fly)
KEGG pathway his03010
Organism: Hermetia illucens (black soldier fly) (Eukaryotes > Animals > Insects > Diptera)
Derived from the reference map by orthology, which does not show that the pathway is active here.
Class: Genetic Information Processing > Translation

Genes
  119661053: small subunit ribosomal RNA [K01979]
  119661058: small subunit ribosomal RNA [K01979]
  119650470: 5S ribosomal RNA [K01981]
  119650471: 5S ribosomal RNA [K01981]
  119650472: 5S ribosomal RNA [K01981]
  119650473: 5S ribosomal RNA [K01981]
  119650474: 5S ribosomal RNA [K01981]
  119650475: 5S ribosomal RNA [K01981]
  119650476: 5S ribosomal RNA [K01981]
  119650477: 5S ribosomal RNA [K01981]
  119650479: 5S ribosomal RNA [K01981]
  119650480: 5S ribosomal RNA [K01981]
  119650481: 5S ribosomal RNA [K01981]
  119650482: 5S ribosomal RNA [K01981]
  119650483: 5S ribosomal RNA [K01981]
  119650484: 5S ribosomal RNA [K01981]
  119650485: 5S ribosomal RNA [K01981]
  119650486: 5S ribosomal RNA [K01981]
  119650487: 5S ribosomal RNA [K01981]
  119650488: 5S ribosomal RNA [K01981]
  119650489: 5S ribosomal RNA [K01981]
  119650490: 5S ribosomal RNA [K01981]
  119650491: 5S ribosomal RNA [K01981]
  119650492: 5S ribosomal RNA [K01981]
  119650493: 5S ribosomal RNA [K01981]
  119650494: 5S ribosomal RNA [K01981]
  119650495: 5S ribosomal RNA [K01981]
  119650496: 5S ribosomal RNA [K01981]
  119650497: 5S ribosomal RNA [K01981]
  119650498: 5S ribosomal RNA [K01981]
  119650499: 5S ribosomal RNA [K01981]
  119650500: 5S ribosomal RNA [K01981]
  119650503: 5S ribosomal RNA [K01981]
  119650515: 5S ribosomal RNA [K01981]
  119661052: 5.8S ribosomal RNA [K01986]
  119661055: 5.8S ribosomal RNA [K01986]
  119661056: 5.8S ribosomal RNA [K01986]
  CGW64_mgr01 (33350945): 12S ribosomal RNA [K26191]
  CGW64_mgr02 (33350943): 16S ribosomal RNA [K26192]
  sta (119656994): 40S ribosomal protein SA [K02998]
  RpS2 (119656711): 40S ribosomal protein S2 [K02981]
  RpS3 (119659861): 40S ribosomal protein S3 [K02985]
  RpS3A (119652081): 40S ribosomal protein S3a [K02984]
  RpS4 (119649699): 40S ribosomal protein S4 [K02987]
  119653510: 40S ribosomal protein S5 [K02989]
  RpS6 (119655329): 40S ribosomal protein S6 [K02991]
  RpS7 (119654429): 40S ribosomal protein S7 [K02993]
  RpS8 (119659410): 40S ribosomal protein S8 [K02995]
  RpS9 (119649768): 40S ribosomal protein S9 [K02997]
  RpS10b (119658075): 40S ribosomal protein S10b [K02947]
  RpS11 (119654879): 40S ribosomal protein S11 [K02949]
  RpS12 (119650132): 40S ribosomal protein S12 [K02951]
  RpS13 (119659054): 40S ribosomal protein S13 [K02953]
  119657981: 40S ribosomal protein S14 [K02955]
  RpS15 (119656528): 40S ribosomal protein S15 [K02958]
  119658052: 40S ribosomal protein S15Aa [K02957]
  RpS16 (119656275): 40S ribosomal protein S16 [K02960]
  RpS17 (119648237): 40S ribosomal protein S17 [K02962]
  RpS18 (119654457): 40S ribosomal protein S18 [K02964]
  RpS19a (119655413): 40S ribosomal protein S19a [K02966]
  RpS20 (119654818): 40S ribosomal protein S20 [K02969]
  RpS21 (119651715): 40S ribosomal protein S21 isoform X1 [K02971]
  RpS23 (119653793): 40S ribosomal protein S23 [K02973]
  RpS24 (119647144): 40S ribosomal protein S24 [K02974]
  RpS25 (119659210): 40S ribosomal protein S25 [K02975]
  RpS26 (119654389): 40S ribosomal protein S26 [K02976]
  RpS27 (119659436): 40S ribosomal protein S27 [K02978]
  RpS27A (119650658): ubiquitin-40S ribosomal protein S27a [K02977]
  RpS28b (119657198): 40S ribosomal protein S28 [K02979]
  RpS29 (119652899): 40S ribosomal protein S29 [K02980]
  RpS30 (119659035): uncharacterized protein LOC119659035 [K02983]
  Rack1 (119661563): guanine nucleotide-binding protein subunit beta-like protein [K14753]
  mRpS2 (119659053): 28S ribosomal protein S2, mitochondrial [K02967]
  mRpS5 (119656534): 28S ribosomal protein S5, mitochondrial [K02988]
  mRpS6 (119649604): probable 28S ribosomal protein S6, mitochondrial [K02990]
  mRpS7 (119646540): 28S ribosomal protein S7, mitochondrial [K02992]
  mRpS9 (119658852): 28S ribosomal protein S9, mitochondrial [K02996]
  mRpS10 (119659561): 28S ribosomal protein S10, mitochondrial [K02946]
  mRpS11 (119659382): 30S ribosomal protein S11 [K02948]
  119654634: 40S ribosomal protein S12, mitochondrial [K02950]
  mRpS14 (119659371): 28S ribosomal protein S14, mitochondrial [K02954]
  bonsai (119656978): 28S ribosomal protein S15, mitochondrial [K02956]
  mRpS16 (119659400): probable 28S ribosomal protein S16, mitochondrial [K02959]
  mRpS17 (119659330): 28S ribosomal protein S17, mitochondrial [K02961]
  mRpS18C (119656953): 28S ribosomal protein S18c, mitochondrial [K02963]
  mRpS18A (119659368): 28S ribosomal protein S18a, mitochondrial [K02963]
  mRpS21 (119661359): 28S ribosomal protein S21, mitochondrial [K02970]
  mRpS18B (119648070): 28S ribosomal protein S18b, mitochondrial [K16174]
  mRpS22 (119646468): 28S ribosomal protein S22, mitochondrial [K17401]
  mRpS23 (119657685): probable 28S ribosomal protein S23, mitochondrial [K17402]
  mRpS24 (119651507): 28S ribosomal protein S24, mitochondrial [K17403]
  mRpS25 (119654397): probable 28S ribosomal protein S25, mitochondrial [K17404]
  mRpS26 (119648328): probable 28S ribosomal protein S26, mitochondrial [K17405]
  mRpS28 (119660207): 28S ribosomal protein S28, mitochondrial [K17407]
  mRpS29 (119658029): 28S ribosomal protein S29, mitochondrial [K17408]
  mRpS30 (119655048): 28S ribosomal protein S30, mitochondrial [K17409]
  mRpS31 (119648116): 28S ribosomal protein S31, mitochondrial [K17410]
  mRpS33 (119659693): 28S ribosomal protein S33, mitochondrial [K17411]
  mRpS34 (119649676): uncharacterized protein LOC119649676 [K17412]
  mRpS35 (119649126): 28S ribosomal protein S35, mitochondrial [K17413]
  119654559: 28S ribosomal protein S36, mitochondrial isoform X1 [K17414]
  RpL3 (119659219): 60S ribosomal protein L3 [K02925]
  RpL4 (119651036): 60S ribosomal protein L4 [K02930]
  RpL5 (119651624): 60S ribosomal protein L5 [K02932]
  RpL6 (119659908): 60S ribosomal protein L6 [K02934]
  RpL7 (119651555): 60S ribosomal protein L7 [K02937]
  RpL7-like (119656199): 60S ribosomal protein L7-2 [K02937]
  RpL7A (119657669): 60S ribosomal protein L7a [K02936]
  RpL8 (119649398): 60S ribosomal protein L8 [K02938]
  RpL9 (119658407): 60S ribosomal protein L9 [K02940]
  RpL10 (119658647): 60S ribosomal protein L10 [K02866]
  RpL10Ab (119649453): 60S ribosomal protein L10a-2 [K02865]
  RpL11 (119654180): 60S ribosomal protein L11 isoform X1 [K02868]
  RpL12 (119656593): 60S ribosomal protein L12 [K02870]
  RpL13 (119646537): 60S ribosomal protein L13 [K02873]
  RpL13A (119660115): 60S ribosomal protein L13a [K02872]
  RpL14 (119650000): 60S ribosomal protein L14 [K02875]
  RpL15 (119659820): 60S ribosomal protein L15 [K02877]
  RpL17 (119655404): 60S ribosomal protein L17 [K02880]
  RpL18 (119648223): 60S ribosomal protein L18 [K02883]
  RpL18A (119654326): 60S ribosomal protein L18a [K02882]
  RpL19 (119661574): 60S ribosomal protein L19 [K02885]
  RpL21 (119654417): 60S ribosomal protein L21 [K02889]
  RpL22 (119653389): 60S ribosomal protein L22 [K02891]
  RpL23 (119657937): 60S ribosomal protein L23 [K02894]
  RpL23A (119649183): 60S ribosomal protein L23a [K02893]
  RpL24 (119651293): 60S ribosomal protein L24 [K02896]
  RpL24-like (119658762): probable ribosome biogenesis protein RLP24 [K02896]
  RpL26 (119649911): 60S ribosomal protein L26 [K02898]
  RpL27 (119655749): 60S ribosomal protein L27 [K02901]
  RpL27A (119647910): 60S ribosomal protein L27a [K02900]
  RpL28 (119650148): 60S ribosomal protein L28 [K02903]
  RpL29 (119659267): 60S ribosomal protein L29 [K02905]
  RpL30 (119658993): 60S ribosomal protein L30 [K02908]
  RpL31 (119654362): 60S ribosomal protein L31 [K02910]
  RpL32 (119659998): 60S ribosomal protein L32 [K02912]
  119656127: 60S ribosomal protein L34-like [K02915]
  RpL35 (119656566): 60S ribosomal protein L35 [K02918]
  RpL35A (119660323): 60S ribosomal protein L35a [K02917]
  RpL36 (119653669): 60S ribosomal protein L36 [K02920]
  RpL37a (119657122): probable 60S ribosomal protein L37-A [K02922]
  RpL37A (119659031): 60S ribosomal protein L37a [K02921]
  119646508: 60S ribosomal protein L38 [K02923]
  119660918: 60S ribosomal protein L38-like [K02923]
  RpL39 (119655641): 60S ribosomal protein L39 [K02924]
  RpL40 (119653258): ubiquitin-60S ribosomal protein L40 [K02927]
  RpL36A (119646282): 60S ribosomal protein L44 [K02929]
  RpLP0 (119648781): 60S acidic ribosomal protein P0 [K02941]
  RpLP1 (119654969): 60S acidic ribosomal protein P1 [K02942]
  RpLP2 (119653431): 60S acidic ribosomal protein P2 [K02943]
  mRpL1 (119651460): 50S ribosomal protein L1 [K02863]
  mRpL2 (119648115): 39S ribosomal protein L2, mitochondrial [K02886]
  mRpL3 (119656909): 39S ribosomal protein L3, mitochondrial [K02906]
  mRpL4 (119646533): 39S ribosomal protein L4, mitochondrial [K02926]
  mRpL9 (119652311): 39S ribosomal protein L9, mitochondrial [K02939]
  mRpL10 (119655123): 39S ribosomal protein L10, mitochondrial [K02864]
  mRpL11 (119651947): 39S ribosomal protein L11, mitochondrial [K02867]
  mRpL12 (119654353): 54S ribosomal protein L12, mitochondrial [K02935]
  mRpL13 (119654486): 39S ribosomal protein L13, mitochondrial [K02871]
  mRpL14 (119655854): 39S ribosomal protein L14, mitochondrial [K02874]
  mRpL15 (119648186): 39S ribosomal protein L15, mitochondrial [K02876]
  mRpL16 (119657216): 39S ribosomal protein L16, mitochondrial [K02878]
  mRpL17 (119655823): 39S ribosomal protein L17, mitochondrial [K02879]
  mRpL18 (119655467): 39S ribosomal protein L18, mitochondrial [K02881]
  mRpL19 (119660149): 39S ribosomal protein L19, mitochondrial [K02884]
  mRpL20 (119649998): LOW QUALITY PROTEIN: 39S ribosomal protein L20, mitochondrial [K02887]
  mRpL21 (119660822): 39S ribosomal protein L21, mitochondrial [K02888]
  mRpL22 (119658505): 39S ribosomal protein L22, mitochondrial [K02890]
  mRpL23 (119648146): probable 39S ribosomal protein L23, mitochondrial [K02892]
  mRpL24 (119656795): probable 39S ribosomal protein L24, mitochondrial [K02895]
  mRpL27 (119659350): 39S ribosomal protein L27, mitochondrial [K02899]
  mRpL28 (119661324): 39S ribosomal protein L28, mitochondrial [K02902]
  mRpL30 (119654441): 39S ribosomal protein L30, mitochondrial [K02907]
  mRpL32 (119646551): 39S ribosomal protein L32, mitochondrial [K02911]
  mRpL33 (119655415): 39S ribosomal protein L33, mitochondrial [K02913]
  mRpL34 (119646287): 39S ribosomal protein L34, mitochondrial [K02914]
  mRpL35 (119650600): 39S ribosomal protein L35, mitochondrial [K02916]
  mRpL36 (119648752): 39S ribosomal protein L36, mitochondrial [K02919]
  mRpL37 (119656551): 39S ribosomal protein L37, mitochondrial [K17418]
  mRpL38 (119658425): 39S ribosomal protein L38, mitochondrial [K17419]
  mRpL39 (119649172): 39S ribosomal protein L39, mitochondrial [K17420]
  mRpL40 (119651467): 39S ribosomal protein L40, mitochondrial [K17421]
  mRpL41 (119655016): 39S ribosomal protein L41, mitochondrial [K17422]
  mRpL42 (119658674): 39S ribosomal protein L42, mitochondrial [K17423]
  mRpL43 (119655193): 39S ribosomal protein L43, mitochondrial [K17424]
  mRpL44 (119659088): 39S ribosomal protein L44, mitochondrial [K17425; EC 3.1.26.-]
  mRpL45 (119660501): probable 39S ribosomal protein L45, mitochondrial [K17426]
  mRpL46 (119648243): 39S ribosomal protein L46, mitochondrial [K17427]
  mRpL47 (119658804): 39S ribosomal protein L47, mitochondrial [K17428]
  mRpL48 (119649163): probable 28S ribosomal protein S10, mitochondrial [K17429]
  mRpL49 (119653524): probable 39S ribosomal protein L49, mitochondrial [K17430]
  mRpL50 (119648096): 39S ribosomal protein L50, mitochondrial [K17431]
  mRpL51 (119659320): 39S ribosomal protein L51, mitochondrial [K17432]
  mRpL52 (119658584): 39S ribosomal protein L52, mitochondrial [K17433]
  mRpL53 (119653765): uncharacterized protein LOC119653765 [K17434]
  mRpL54 (119647047): 39S ribosomal protein L54, mitochondrial [K17435]
  mRpL55 (119651728): 39S ribosomal protein L55, mitochondrial [K17436]
